DTDP-L-rhamnose biosynthesis in Bifidobacterium cebidarum

Class: Carbohydrate biosynthesis. Proteins placed by automatic annotation (unreviewed entries).

Other members. Genes: F7D08_1874 (A0A6I1GDM5)
